Pyridoxal 5'-phosphate salvage in Roseibium album

Class: Cofactor metabolism. Proteins placed by automatic annotation (unreviewed entries).

Sub-pathway: pyridoxal 5'-phosphate from pyridoxine 5'-phosphate
Step 1 of 1: pyridoxal 5'-phosphate synthase (EC 1.4.3.5). Genes: pdxH (LA5096_03507, A0A0M6ZTX1)
  pyridoxine 5'-phosphate + O2 = pyridoxal 5'-phosphate + H2O2 [RHEA:15149]
  pyridoxamine 5'-phosphate + O2 + H2O = pyridoxal 5'-phosphate + H2O2 + NH4(+) [RHEA:15817]
